Ca2+ pathway

Organism: Caenorhabditis elegans
Source: Reactome R-CEL-4086398; GO: Wnt signaling pathway, calcium modulating pathway (GO:0007223)

Inferred computationally, by protein orthology, from the curated human pathway; names of forms and residue numbers follow that pathway's proteins.

Parent pathway: Beta-catenin independent WNT signaling

References, PMID: 16099039, 21181886, 21903638

Steps, following the curated links (steps without a link are placed after those that make their inputs):

(1) Active calmodulin binds CAMK2
Equation: CAMK2A + CALM1:4xCa2+ → CAMK2:CaM
Compartment: cytosol
Inhibited by: S-Farn-Me KRAS4B:CALM1:4xCa2+ [plasma membrane]
Where:
  CAMK2A = complex of 12 CAMK2A (unc-43)
  CALM1:4xCa2+ = complex of Homologues of CALM1, 4 Ca2+
  Homologues of CALM1 = any of cal-4, cal-2, pat-10, CALM1 (T09B4.4), CALM1 (cal-1), CALM1 (tnc-2), CALM1 (B0563.7), cal-3
  CAMK2:CaM = complex of CAMK2A, CALM1:4xCa2+
  S-Farn-Me KRAS4B:CALM1:4xCa2+ = complex of S-Farn-Me KRAS4B (let-60), CALM1:4xCa2+
  S-Farn-Me KRAS4B (let-60): with S-farnesyl-L-cysteine methyl ester at 185
References, PMID: 23632248, 12482967, 26590425, 10777564
Followed by: step 2

(2) Autophosphorylation and activation of CAMK2
Equation: 12 ATP + CAMK2:CaM → 12 ADP + p-T286 CAMK2:CaM
Compartment: cytosol
Enzyme or catalyst: CAMK2:CaM, protein serine/threonine kinase activity (EC 2.7.11.-)
Where:
  p-T286 CAMK2:CaM = complex of p-T286 CAMK2A, CALM1:4xCa2+
  p-T286 CAMK2A = complex of 12 p-T286-CAMK2A (unc-43)
  p-T286-CAMK2A (unc-43): with O-phospho-L-threonine at 286
References, PMID: 23632248
Followed by: step 3

(3) Dissociation of CaM and CAMK2 autophosphorylation
Equation: 24 ATP + p-T286 CAMK2:CaM → 24 ADP + p-T286,T305,T306-CAMK2A + CALM1:4xCa2+
Compartment: cytosol
Enzyme or catalyst: p-T286 CAMK2:CaM, protein serine/threonine kinase activity (EC 2.7.11.-)
Where:
  p-T286,T305,T306-CAMK2A = complex of 12 p-T286,T305,T306-CAMK2A (unc-43)
  p-T286,T305,T306-CAMK2A (unc-43): with O-phospho-L-threonine at 286, O-phospho-L-threonine at 305, O-phospho-L-threonine at 306
References, PMID: 23632248

(4) Activation of Calcineurin
Equation: 4 Ca2+ + Calcineurin (CaN) + CALM1:4xCa2+ → Calcineurin:Calmodulin (CaN:CaM)
Compartment: cytosol
Where:
  Calcineurin (CaN) = complex of PPP3CA,B:Fe3+:Zn2+, PPP3R1 (cnb-1)
  PPP3CA,B:Fe3+:Zn2+ = complex of Zn2+, Fe3+, PPP3CA,B
  PPP3CA,B = any of PPP3CB (tax-6), PPP3CA (tax-6)
  Calcineurin:Calmodulin (CaN:CaM) = complex of PPP3CA,B:Calmodulin, Calcineurin alpha regulatory subunit:Calcium
  PPP3CA,B:Calmodulin = complex of PPP3CA,B:Fe3+:Zn2+, CALM1:4xCa2+
  Calcineurin alpha regulatory subunit:Calcium = complex of PPP3R1 (cnb-1), 4 Ca2+
References, PMID: 11015619, 22100452, 18296442, 11123943

(5) NLK translocates to nucleus
Equation: pT298-NLK dimer [cytosol] → pT298-NLK dimer [nucleoplasm]
Where:
  pT298-NLK dimer = complex of 2 p-T298-NLK (lit-1)
  p-T298-NLK (lit-1): with O-phospho-L-threonine at 298
References, PMID: 21118996
Followed by: step 6

(6) NLK phosphorylates TCF/LEF
Equation: 2 ATP + TCF/LEF:CTNNB1 → 2 ADP + p-TCF/LEF:CTNNB1
Compartment: nucleoplasm
Enzyme or catalyst: pT298-NLK dimer, protein serine/threonine kinase activity (EC 2.7.11.-)
Where:
  TCF/LEF:CTNNB1 = complex of pop-1, hmp-2
  p-TCF/LEF:CTNNB1 = complex of phospho-pop-1, hmp-2
  phospho-pop-1: with O-phospho-L-threonine at 155, O-phospho-L-serine at 166
References, PMID: 12556497

(7) Translocation of NFATC1:CaN:CaM to nucleus
Equation: NFATC1:CaN:CaM [cytosol] → NFATC1:CaN:CaM [nucleoplasm]
Where:
  NFATC1:CaN:CaM = complex of Ghost homologue of p-S257-NFATC1, Calcineurin:Calmodulin (CaN:CaM)
References, PMID: 16880514, 11030334, 12015605, 12975316

(8) WNT:FZD complex promotes G-protein nucleotide exchange
Equation: GTP [cytosol] + WNT5A/11:FZD:G-protein (alpha o/t2) inactive [plasma membrane] → GDP [cytosol] + WNT5A/11:FZD:G-protein (alpha o/t2) active [plasma membrane]
Enzyme or catalyst: WNT5A/11:FZD:G-protein (alpha o/t2) inactive [plasma membrane], guanyl-nucleotide exchange factor activity
Where:
  WNT5A/11:FZD:G-protein (alpha o/t2) inactive = complex of WNT5A/11:FZD, Heterotrimeric G-protein (o/t2) (inactive)
  WNT5A/11:FZD = complex of WNT/Ca2+ FZDs, WNT5A/WNT11
  WNT/Ca2+ FZDs = any of mom-5, mig-1, cfz-2
  WNT5A/WNT11 = any of cwn-2 {N4-glycosyl-L-asparagine, O-palmitoleyl-L-serine at 244}
  Heterotrimeric G-protein (o/t2) (inactive) = complex of G-protein alpha (o/t2):GDP, G-protein beta-gamma complex
  G-protein alpha (o/t2):GDP = complex of GDP, G-protein alpha (o/t2)
  G-protein alpha (o/t2) = any of Homologues of GNAO1, Homologues of GNAT3
  Homologues of GNAO1 = any of GNAO1 (gpa-11), GNAO1 (gpa-2), GNAO1 (gpa-1), GNAO1 (gpa-3), GNAO1 (goa-1), GNAO1 (gpa-15), GNAO1 (odr-3), GNAO1 (gpa-8), GNAO1 (gpa-7), GNAO1 (gpa-14), GNAO1 (gpa-10), GNAO1 (gpa-13)
  Homologues of GNAT3 = any of GNAT3 (gpa-5), GNAT3 (gpa-18)
  G-protein beta-gamma complex = complex of G-protein gamma subunit, GNB
  G-protein gamma subunit = any of gpc-1, gpc-2
  GNB = any of gpb-1, gpb-2
  WNT5A/11:FZD:G-protein (alpha o/t2) active = complex of WNT5A/11:FZD, G-protein alpha (o/t2):GTP, G-protein beta-gamma complex
  G-protein alpha (o/t2):GTP = complex of G-protein alpha (o/t2), GTP
References, PMID: 14977528

Participating genes (37): B0563.7, T09B4.4, cal-1, cal-2, cal-3, cal-4, cfz-2, cnb-1, cwn-2, goa-1, gpa-1, gpa-10, gpa-11, gpa-13, gpa-14, gpa-15, gpa-18, gpa-2, gpa-3, gpa-5, gpa-7, gpa-8, gpb-1, gpb-2, gpc-1, gpc-2, hmp-2, let-60, lit-1, mig-1, mom-5, odr-3, pat-10, pop-1, tax-6, tnc-2, unc-43